# RNA biosynthesis > RNA polymerase III-dependent transcription > regulatory protein (MAF1)

Organism: Triticum aestivum
Source: MapMan bin assignment (PLAZA 5.0)

Genes assigned to this bin (2):
- LOC123060010 (repressor of RNA polymerase III transcription MAF1 homolog)
- LOC123068481 (repressor of RNA polymerase III transcription MAF1 homolog)

Identifier: 15.4.7
Parent bin: RNA biosynthesis > RNA polymerase III-dependent transcription
